Organism: Mus musculus (translated from human by orthology)
Evidence: text mining, prediction, high-throughput screens or automatic expansion of pathway diagrams; not curated as such by hand

Text-mined or predicted regulation:
1. Transcription factors without a cited paper, each regulates transcription of [this gene product]: Mitf, Prdm14 [PAZAR, DoRothEA confidence D]

Target: Or9g19
Identifier: Q7TR96
Protein name: Olfactory receptor 9G19